Organism: Erigeron canadensis
Source: MapMan bin assignment (PLAZA 5.0)

Genes assigned to this bin (1):
- ECA248G0333

MapMan bin: Amino acid metabolism > biosynthesis > pyruvate family > pyruvate-derived amino acids > leucine > 2-isopropylmalate synthase
Identifier: 4.1.3.2.5.1
Parent bin: Amino acid metabolism > biosynthesis > pyruvate family > pyruvate-derived amino acids > leucine
